Protoheme biosynthesis in Caulochytrium protostelioides

Class: Porphyrin-containing compound metabolism. Proteins placed by automatic annotation (unreviewed entries).

Sub-pathway: protoheme from protoporphyrin-IX
Step 1 of 1: protoporphyrin ferrochelatase (EC 4.98.1.1). Genes: CXG81DRAFT_14110 (A0A4P9X3V7)
  heme b + 2 H(+) = protoporphyrin IX + Fe(2+) [RHEA:22584]
